# Fatty acid elongation - Squalius cephalus (European chub)
KEGG pathway scep00062
Organism: Squalius cephalus (European chub)
The steps and any description are KEGG's general ones. This genome's genes are matched to them by orthology.
Only part of this genome's gene assignments is listed here.
Class: Metabolism > Lipid metabolism

## Fatty acid elongation in mitochondria (module M00085, complete in this genome)
1) Acyl-CoA + Acetyl-CoA => 3-Oxoacyl-CoA. Acyl-CoA + Acetyl-CoA <=> CoA + 3-Oxoacyl-CoA (R00391, EC 2.3.1.16). Catalysed by acetyl-CoA acyltransferase 2: acaa2 (307173441).
2) 3-Oxoacyl-CoA <=> (3S)-3-Hydroxyacyl-CoA. (3S)-3-Hydroxyacyl-CoA + NAD+ <=> 3-Oxoacyl-CoA + NADH + H+ (R01778, EC 1.1.1.211). Catalysed by enoyl-CoA hydratase / long-chain 3-hydroxyacyl-CoA dehydrogenase: hadhab (307147847), hadhaa (307169024).
3) (3S)-3-Hydroxyacyl-CoA <=> trans-2,3-Dehydroacyl-CoA. (3S)-3-Hydroxyacyl-CoA <=> trans-2,3-Dehydroacyl-CoA + H2O (R02685, EC 4.2.1.17). Catalysed by enoyl-CoA hydratase: echs1 (307149049); enoyl-CoA hydratase / long-chain 3-hydroxyacyl-CoA dehydrogenase: hadhab, hadhaa.
4) trans-2,3-Dehydroacyl-CoA => Acyl-CoA. Acyl-CoA + NADP+ <=> trans-2,3-Dehydroacyl-CoA + NADPH + H+ (R07162, EC 1.3.1.38). Catalysed by mitochondrial enoyl-[acyl-carrier protein] reductase / trans-2-enoyl-CoA reductase: mecr (307172155).
5) From the substrate of step 1: Butanoyl-CoA + Acetyl-CoA => 3-Oxohexanoyl-CoA. Acetyl-CoA + Butanoyl-CoA <=> CoA + 3-Oxohexanoyl-CoA (R01177, EC 2.3.1.16). Catalysed by acetyl-CoA acyltransferase 2: acaa2.
6) 3-Oxohexanoyl-CoA <=> (S)-Hydroxyhexanoyl-CoA. (S)-Hydroxyhexanoyl-CoA + NAD+ <=> 3-Oxohexanoyl-CoA + NADH + H+ (R04748, EC 1.1.1.211). Catalysed by enoyl-CoA hydratase / long-chain 3-hydroxyacyl-CoA dehydrogenase: hadhab, hadhaa.
7) (S)-Hydroxyhexanoyl-CoA <=> trans-Hex-2-enoyl-CoA. (S)-Hydroxyhexanoyl-CoA <=> trans-Hex-2-enoyl-CoA + H2O (R04749, EC 4.2.1.17). Catalysed by enoyl-CoA hydratase: echs1; enoyl-CoA hydratase / long-chain 3-hydroxyacyl-CoA dehydrogenase: hadhab, hadhaa.
8) trans-Hex-2-enoyl-CoA => Hexanoyl-CoA. trans-Hex-2-enoyl-CoA + NADPH + H+ <=> Hexanoyl-CoA + NADP+ (R06985, EC 1.3.1.38). Catalysed by mitochondrial enoyl-[acyl-carrier protein] reductase / trans-2-enoyl-CoA reductase: mecr.
9) Hexanoyl-CoA + Acetyl-CoA => 3-Oxooctanoyl-CoA. Hexanoyl-CoA + Acetyl-CoA <=> CoA + 3-Oxooctanoyl-CoA (R04747, EC 2.3.1.16). Catalysed by acetyl-CoA acyltransferase 2: acaa2.
10) 3-Oxooctanoyl-CoA <=> (S)-3-Hydroxyoctanoyl-CoA. (S)-3-Hydroxyoctanoyl-CoA + NAD+ <=> 3-Oxooctanoyl-CoA + NADH + H+ (R04745, EC 1.1.1.211). Catalysed by enoyl-CoA hydratase / long-chain 3-hydroxyacyl-CoA dehydrogenase: hadhab, hadhaa.
11) (S)-3-Hydroxyoctanoyl-CoA <=> trans-Oct-2-enoyl-CoA. (S)-3-Hydroxyoctanoyl-CoA <=> trans-Oct-2-enoyl-CoA + H2O (R04746, EC 4.2.1.17). Catalysed by enoyl-CoA hydratase: echs1; enoyl-CoA hydratase / long-chain 3-hydroxyacyl-CoA dehydrogenase: hadhab, hadhaa.
12) trans-Oct-2-enoyl-CoA => Octanoyl-CoA. Octanoyl-CoA + NADP+ <=> trans-Oct-2-enoyl-CoA + NADPH + H+ (R03776, EC 1.3.1.38). Catalysed by mitochondrial enoyl-[acyl-carrier protein] reductase / trans-2-enoyl-CoA reductase: mecr.
13) Octanoyl-CoA + Acetyl-CoA => 3-Oxodecanoyl-CoA. Octanoyl-CoA + Acetyl-CoA <=> CoA + 3-Oxodecanoyl-CoA (R03778, EC 2.3.1.16). Catalysed by acetyl-CoA acyltransferase 2: acaa2.
14) 3-Oxodecanoyl-CoA <=> (S)-Hydroxydecanoyl-CoA. (S)-Hydroxydecanoyl-CoA + NAD+ <=> 3-Oxodecanoyl-CoA + NADH + H+ (R04743, EC 1.1.1.211). Catalysed by enoyl-CoA hydratase / long-chain 3-hydroxyacyl-CoA dehydrogenase: hadhab, hadhaa.
15) (S)-Hydroxydecanoyl-CoA <=> trans-Dec-2-enoyl-CoA. (S)-Hydroxydecanoyl-CoA <=> trans-Dec-2-enoyl-CoA + H2O (R04744, EC 4.2.1.17). Catalysed by enoyl-CoA hydratase: echs1; enoyl-CoA hydratase / long-chain 3-hydroxyacyl-CoA dehydrogenase: hadhab, hadhaa.
16) trans-Dec-2-enoyl-CoA => Decanoyl-CoA. Decanoyl-CoA + NADP+ <=> trans-Dec-2-enoyl-CoA + NADPH + H+ (R04753, EC 1.3.1.38). Catalysed by mitochondrial enoyl-[acyl-carrier protein] reductase / trans-2-enoyl-CoA reductase: mecr.
17) Decanoyl-CoA + Acetyl-CoA => 3-Oxododecanoyl-CoA. Decanoyl-CoA + Acetyl-CoA <=> CoA + 3-Oxododecanoyl-CoA (R04742, EC 2.3.1.16). Catalysed by acetyl-CoA acyltransferase 2: acaa2.
18) 3-Oxododecanoyl-CoA <=> (S)-3-Hydroxydodecanoyl-CoA. (S)-3-Hydroxydodecanoyl-CoA + NAD+ <=> 3-Oxododecanoyl-CoA + NADH + H+ (R04741, EC 1.1.1.211). Catalysed by enoyl-CoA hydratase / long-chain 3-hydroxyacyl-CoA dehydrogenase: hadhab, hadhaa.
19) (S)-3-Hydroxydodecanoyl-CoA <=> 2-trans-Dodecenoyl-CoA. (S)-3-Hydroxydodecanoyl-CoA <=> 2-trans-Dodecenoyl-CoA + H2O (R04170, EC 4.2.1.17). Catalysed by enoyl-CoA hydratase: echs1; enoyl-CoA hydratase / long-chain 3-hydroxyacyl-CoA dehydrogenase: hadhab, hadhaa.
20) 2-trans-Dodecenoyl-CoA => Lauroyl-CoA. Lauroyl-CoA + NADP+ <=> 2-trans-Dodecenoyl-CoA + NADPH + H+ (R03856, EC 1.3.1.38). Catalysed by mitochondrial enoyl-[acyl-carrier protein] reductase / trans-2-enoyl-CoA reductase: mecr.
21) Lauroyl-CoA + Acetyl-CoA => 3-Oxotetradecanoyl-CoA. Lauroyl-CoA + Acetyl-CoA <=> CoA + 3-Oxotetradecanoyl-CoA (R03858, EC 2.3.1.16). Catalysed by acetyl-CoA acyltransferase 2: acaa2.
22) 3-Oxotetradecanoyl-CoA <=> (S)-3-Hydroxytetradecanoyl-CoA. (S)-3-Hydroxytetradecanoyl-CoA + NAD+ <=> 3-Oxotetradecanoyl-CoA + NADH (R04739, EC 1.1.1.211). Catalysed by enoyl-CoA hydratase / long-chain 3-hydroxyacyl-CoA dehydrogenase: hadhab, hadhaa.
23) (S)-3-Hydroxytetradecanoyl-CoA <=> trans-Tetradec-2-enoyl-CoA. (S)-3-Hydroxytetradecanoyl-CoA <=> trans-Tetradec-2-enoyl-CoA + H2O (R04740, EC 4.2.1.17). Catalysed by enoyl-CoA hydratase: echs1; enoyl-CoA hydratase / long-chain 3-hydroxyacyl-CoA dehydrogenase: hadhab, hadhaa.
24) trans-Tetradec-2-enoyl-CoA => Tetradecanoyl-CoA. Tetradecanoyl-CoA + NADP+ <=> trans-Tetradec-2-enoyl-CoA + NADPH + H+ (R03989, EC 1.3.1.38). Catalysed by mitochondrial enoyl-[acyl-carrier protein] reductase / trans-2-enoyl-CoA reductase: mecr.
25) Tetradecanoyl-CoA + Acetyl-CoA => 3-Oxopalmitoyl-CoA. Tetradecanoyl-CoA + Acetyl-CoA <=> CoA + 3-Oxopalmitoyl-CoA (R03991, EC 2.3.1.16). Catalysed by acetyl-CoA acyltransferase 2: acaa2.
26) 3-Oxopalmitoyl-CoA <=> (S)-3-Hydroxyhexadecanoyl-CoA. (S)-3-Hydroxyhexadecanoyl-CoA + NAD+ <=> 3-Oxopalmitoyl-CoA + NADH + H+ (R04737, EC 1.1.1.211). Catalysed by enoyl-CoA hydratase / long-chain 3-hydroxyacyl-CoA dehydrogenase: hadhab, hadhaa.
27) (S)-3-Hydroxyhexadecanoyl-CoA <=> trans-Hexadec-2-enoyl-CoA. (S)-3-Hydroxyhexadecanoyl-CoA <=> trans-Hexadec-2-enoyl-CoA + H2O (R04738, EC 4.2.1.17). Catalysed by enoyl-CoA hydratase: echs1; enoyl-CoA hydratase / long-chain 3-hydroxyacyl-CoA dehydrogenase: hadhab, hadhaa.
28) trans-Hexadec-2-enoyl-CoA => Palmitoyl-CoA. Palmitoyl-CoA + NADP+ <=> trans-Hexadec-2-enoyl-CoA + NADPH + H+ (R01278, EC 1.3.1.38). Catalysed by mitochondrial enoyl-[acyl-carrier protein] reductase / trans-2-enoyl-CoA reductase: mecr.

## Further reactions
  Palmitoyl-CoA => Hexadecanoic acid. Palmitoyl-CoA + H2O <=> CoA + Hexadecanoic acid (R01274, EC 3.1.2.2, 3.1.2.22). Catalysed by palmitoyl-protein thioesterase: ppt2b (307162801), ppt1 (307163187); acyl-coenzyme A thioesterase 7: acot7 (307173363).
  Malonyl-CoA + Very-long-chain acyl-CoA => Very-long-chain 3-oxoacyl-CoA. Very-long-chain acyl-CoA + Malonyl-CoA <=> Very-long-chain 3-oxoacyl-CoA + CO2 + CoA (R10825, EC 2.3.1.199). Catalysed by elongation of very long chain fatty acids protein 5: elovl5 (307149506); elongation of very long chain fatty acids protein 4: elovl4b (307146139), elovl8a (307162008), elovl4a (307172134), elovl8b (307173174).
  Very-long-chain 3-oxoacyl-CoA => Very-long-chain (3R)-3-hydroxyacyl-CoA. Very-long-chain (3R)-3-hydroxyacyl-CoA + NADP+ <=> Very-long-chain 3-oxoacyl-CoA + NADPH + H+ (R10826, EC 1.1.1.330). Catalysed by 17beta-estradiol 17-dehydrogenase / very-long-chain 3-oxoacyl-CoA reductase: hsd17b12a (307150911), hsd17b12b (307154903), hsd20b2 (307158236).
  Very-long-chain trans-2,3-dehydroacyl-CoA => Long-chain acyl-CoA. Very-long-chain acyl-CoA + NADP+ <=> Very-long-chain trans-2,3-dehydroacyl-CoA + NADPH + H+ (R10828, EC 1.3.1.93). Catalysed by very-long-chain enoyl-CoA reductase: tecrb (307152525), tecrl2a (307153480), tecrl2b (307161184), tecra (307166947).
  Long-chain acyl-CoA => Long-chain fatty acid. Long-chain acyl-CoA + H2O <=> Long-chain fatty acid + CoA (R09450, EC 3.1.2.2). Catalysed by acyl-coenzyme A thioesterase 7: acot7.

## Modules complete in this genome
  Fatty acid elongation in mitochondria (M00085)
